CTP biosynthesis via de novo pathway in Bison bison bison

Class: Pyrimidine metabolism. Proteins placed by automatic annotation (unreviewed entries).

Sub-pathway: CTP from UDP
Step 2 of 2: CTP synthase (glutamine hydrolyzing) (EC 6.3.4.2). Genes: CTPS2 (A0A6P3GR33), LOC104990487 (A0A6P3HJ29), CTPS1 (A0A6P3J367)
  UTP + L-glutamine + ATP + H2O = CTP + L-glutamate + ADP + phosphate + 2 H(+) [RHEA:26426]
